Linoleic acid metabolism in Sorghum bicolor
Subsystem of Path2Models BMID000000141104, a genome-scale metabolic model of Sorghum bicolor. It holds 3 reactions and 11 genes.
The model assigns no subsystems; reactions are grouped by the KEGG pathway of their KEGG reaction, so a group may be only a fragment of its pathway. Arrows are two-way because the pipeline did not curate directions.

1. Linoleate:oxygen 13-oxidoreductase (MNXR7416_i), EC 1.13.11.12, 1.13.11.31, 1.13.11.33
   linoleate + dioxygen <=> 13(S)-HPODE(1-)  (intracellular)
   Genes: SORBI_01g045240 or SORBI_03g042440 or SORBI_03g042450 or SORBI_06g018040 or SORBI_07g027760 or SORBI_08g023120
   KEGG R03626

2. Phosphatidylcholine 2-acylhydrolase (MNXR48787_i), EC 3.1.1.4
   linoleate + 1-acylglycerophosphocholine <=> a 1,2-diacyl-sn-glycero-3-phosphocholine + H2O  (intracellular)
   Genes: SORBI_01g003870 or SORBI_01g010640 or SORBI_03g035280
   KEGG R07064

3. linoleate:oxygen 9-oxidoreductase (MNXR9093_i), EC 1.13.11.58
   linoleate + dioxygen <=> (9S,10E,12Z)-9-hydroperoxyoctadeca-10,12-dienoate  (intracellular)
   Genes: SORBI_01g011040 or SORBI_01g011050
   KEGG R07057